Entner-Doudoroff pathway in Humibacter BT305

Genome GCA_003347035.1 (Actinomycetota); 1 of 1 orthologous groups present.

- Eda, 2-keto-3-deoxy-6-phosphogluconate aldolase (COG0800; EC 4.1.2.14): DVJ78_00480 (AXH37045.1, 118 aa), DVJ78_00680 (AXH34148.1, 255 aa), DVJ78_01950 (AXH34349.1, 229 aa)
